Organism: Beta vulgaris subsp. vulgaris
Source: MapMan bin assignment (MapMan store resource 534)

Genes assigned to this bin (1):
- bv3_058860_ccxu

MapMan bin: Multi-process regulation > YDA-MAPK signalling module > MAPK kinase (MPK3/6)
Identifier: 27.14.3
Parent bin: Multi-process regulation > YDA-MAPK signalling module
